EMBL GEMs Nocardia otitidiscaviarum NBRC 14405: Sulfur metabolism
Organism: Nocardia otitidiscaviarum NBRC 14405
4 reactions and 4 genes.
The model file names no subsystems; reactions are grouped by the subsystem or pathway that their identifiers have in BiGG, VMH, KEGG or MetaCyc, so a group may be only a fragment of its pathway.

1. FMNH2 dependent monooxygenase
   Reduced FMN + O2 + Taurine => Aminoacetaldehyde + FMN + H+ + H2O + Sulfite  (cytosol)
   Genes: WP_039808479.1

2. Aminoacetaldehyde oxidation
   Aminoacetaldehyde + H2O + NAD+ => Glycine + 2 H+ + NADH  (cytosol)
   Genes: WP_039815363.1

3. MSHAMID
   H2O + Bimane conjugated mycothiol (mtb) => 1D-myo-inositol 2-deoxy-D-glucopyranoside + Acetyl-cystine-bimane  (cytosol)
   Genes: mca

4. Mycothiol synthase
   Acetyl-CoA + Cys-1D-myo-inositol 2-deoxy-D-glucopyranoside => CoA + Mycothiol (reduced)  (cytosol)
   Genes: WP_085996329.1